# Cell cycle organisation > cytokinesis > cell-plate formation > SNARE cell-plate vesicle fusion complex > Qb-SNARE component NPSN11

Organism: Lupinus albus
Source: MapMan bin assignment (PLAZA 5.0)

Genes assigned to this bin (3):
- Lalb_Chr05g0220811
- Lalb_Chr09g0324041
- Lalb_Chr16g0386331

Identifier: 13.4.2.3.2
Parent bin: Cell cycle organisation > cytokinesis > cell-plate formation > SNARE cell-plate vesicle fusion complex
